Multi-process regulation > calcium-dependent signalling > CBL-CIPK calcium sensor and kinase complex > calcium sensor (CBL)
Brachypodium distachyon, MapMan bin assignment (PLAZA 5.0)

Identifier: 27.7.6.1
Parent bin: Multi-process regulation > calcium-dependent signalling > CBL-CIPK calcium sensor and kinase complex

Genes assigned to this bin (9):
CBL2, LOC100821249, LOC100824711, LOC100826886, LOC100832225, LOC100835402, LOC100837022, LOC100845096, LOC100846918
